Vesicle trafficking > ER export trafficking > vesicle tethering > TRAPP-I tethering complex > component TRAPPC3/BET3
Spirodela polyrhiza, MapMan bin assignment (PLAZA 5.0)

Identifier: 22.1.3.1.3
Parent bin: Vesicle trafficking > ER export trafficking > vesicle tethering > TRAPP-I tethering complex

Genes assigned to this bin (1):
- Spipo6G0004100
